Gluconeogenesis in Plasmopara halstedii

Class: Carbohydrate biosynthesis. Proteins placed by automatic annotation (unreviewed entries).

Member: triose-phosphate isomerase (EC 5.3.1.1). Genes: A0A0P1ASI8, A0A0P1B2H8
  D-glyceraldehyde 3-phosphate = dihydroxyacetone phosphate [RHEA:18585]
Member: phosphoenolpyruvate carboxykinase (ATP) (EC 4.1.1.49). Genes: A0A0P1A5S8, A0A0P1AQH4
  oxaloacetate + ATP = phosphoenolpyruvate + ADP + CO2 [RHEA:18617]
Member: pyruvate carboxylase (EC 6.4.1.1). Genes: A0A0N7L5X4
  hydrogencarbonate + pyruvate + ATP = oxaloacetate + ADP + phosphate + H(+) [RHEA:20844]
